Organism: Sphingomonas oleivorans. Proteins placed by automatic annotation (unreviewed entries).

Sub-pathway: GMP from XMP (L-Gln route)
Step 1 of 1: GMP synthase (glutamine-hydrolyzing) (EC 6.3.5.2). Genes: guaA (CLG96_15755, A0A2T5FUF5)
  XMP + L-glutamine + ATP + H2O = GMP + L-glutamate + AMP + diphosphate + 2 H(+) [RHEA:11680]

Pathway: GMP biosynthesis (purine metabolism) in Sphingomonas oleivorans.
